A KEGG organism pathway
Organism: Pseudomonas siliginis (Prokaryotes > Bacteria > other Gammaproteobacteria > Pseudomonas)
Derived from the reference map by orthology, which does not show that the pathway is active here.
Only part of this genome's gene assignments is listed here.

Interactions and regulation (reference wiring, genes placed by orthology):
- tusB activates tusC.
- tusA activates tusD.
- tusD activates tusC.

Genes:
- mnmA (NF676_16885): tRNA-uridine 2-sulfurtransferase [K00566; EC 2.8.1.13]
- thiI (NF676_02425): tRNA uracil 4-sulfurtransferase [K03151; EC 2.8.1.4]
- thiS (NF676_25540): sulfur carrier protein [K03154]
- moaE (NF676_05375): molybdopterin synthase catalytic subunit [K03635; EC 2.8.1.12]
- moaC (NF676_05365): cyclic pyranopterin monophosphate synthase [K03637; EC 4.6.1.17]
- moaB (NF676_18840): molybdopterin adenylyltransferase [K03638; EC 2.7.7.75]
- moaA (NF676_16270): GTP 3',8-cyclase MoaA [K03639; EC 4.1.99.22]
- tusA (NF676_18520): sulfurtransferase TusA [K04085; EC 2.8.1.-]
- tusD (NF676_16780): tRNA 2-thiouridine synthesizing protein D [K07235; EC 2.8.1.-]
- tusC (NF676_16785): tRNA 2-thiouridine synthesizing protein C [K07236]
- tusB (NF676_16790): tRNA 2-thiouridine synthesizing protein B [K07237]

Name of this pathway: Sulfur relay system - Pseudomonas siliginis
KEGG pathway psii04122
Class: Genetic Information Processing > Folding, sorting and degradation
